Pentose phosphate pathway in Polynucleobacter cosmopolitanus MWH MoIso2
Subsystem of EMBL GEMs Polynucleobacter cosmopolitanus MWH MoIso2, a genome-scale metabolic model of Polynucleobacter cosmopolitanus MWH MoIso2. It holds 7 reactions and 6 genes.
The model file names no subsystems; reactions are grouped by the subsystem or pathway that their identifiers have in BiGG, VMH, KEGG or MetaCyc, so a group may be only a fragment of its pathway.

1. Sedoheptulose 1,7-bisphosphate D-glyceraldehyde-3-phosphate-lyase, EC 4.1.2.13
   Sedoheptulose 1,7-bisphosphate ⇌ Dihydroxyacetone phosphate + D-Erythrose 4-phosphate  (cytosol)
   Genes: WP_089514727.1

2. Transaldolase, EC 2.2.1.2
   Glyceraldehyde 3-phosphate + Sedoheptulose 7-phosphate ⇌ D-Erythrose 4-phosphate + D-Fructose 6-phosphate  (cytosol)
   Genes: WP_089516588.1

3. Transketolase, EC 2.2.1.1
   D-Erythrose 4-phosphate + D-Xylulose 5-phosphate ⇌ D-Fructose 6-phosphate + Glyceraldehyde 3-phosphate  (cytosol)
   Genes: WP_089515189.1

4. Transketolase, EC 2.2.1.1
   Alpha-D-Ribose 5-phosphate + D-Xylulose 5-phosphate ⇌ Glyceraldehyde 3-phosphate + Sedoheptulose 7-phosphate  (cytosol)
   Genes: WP_089515189.1

5. Glucose 6 phosphate isomerase, EC 5.3.1.9
   D-Glucose 6-phosphate ⇌ Beta D glucose 6 phosphate  (cytosol)
   Genes: WP_089516388.1

6. Ribose-5-phosphate isomerase, EC 5.3.1.6
   Alpha-D-Ribose 5-phosphate ⇌ D-Ribulose 5-phosphate  (cytosol)
   Genes: WP_089516589.1

7. Ribulose 5-phosphate 3-epimerase, EC 5.1.3.1
   D-Ribulose 5-phosphate ⇌ D-Xylulose 5-phosphate  (cytosol)
   Genes: WP_089515123.1